Siroheme biosynthesis in Halosimplex litoreum

Class: Porphyrin-containing compound metabolism. Proteins placed by automatic annotation (unreviewed entries).

Sub-pathway: sirohydrochlorin from precorrin-2
Step 1 of 1: precorrin-2 dehydrogenase (EC 1.3.1.76). Genes: I7X12_17365 (A0A7T3FXN2)
  precorrin-2 + NAD(+) = sirohydrochlorin + NADH + 2 H(+) [RHEA:15613]
